Organism: Crassaminicella indica 143-21, genome GCF_019203185.1 (Clostridia); 8 of 16 orthologous groups of one pathway present.

- RpoA, DNA-directed RNA polymerase, alpha subunit/40 kD subunit (COG0202): KVH43_RS06540 (WP_218284023.1, 315 aa)
- RpoB, DNA-directed RNA polymerase, beta subunit/140 kD subunit (COG0085): KVH43_RS06355 (WP_218283989.1, 1247 aa)
- RpoC, DNA-directed RNA polymerase, beta' subunit/160 kD subunit (COG0086): KVH43_RS06360 (WP_218283990.1, 1162 aa)
- RpoD, DNA-directed RNA polymerase, sigma subunit (sigma70/sigma32) (COG0568): KVH43_RS10110 (WP_218282413.1, 362 aa)
- RpoE, DNA-directed RNA polymerase specialized sigma subunit, sigma24 family (COG1595): KVH43_RS06305 (WP_218283980.1, 217 aa), KVH43_RS09470 (WP_218282297.1, 193 aa), KVH43_RS10200 (WP_218282428.1, 199 aa)
- RpoN, DNA-directed RNA polymerase specialized sigma subunit, sigma54 homolog (COG1508): KVH43_RS09945 (WP_218282384.1, 462 aa)
- RpoZ, DNA-directed RNA polymerase, subunit K/omega (COG1758): KVH43_RS10910 (WP_218282556.1, 67 aa)
- FliA, DNA-directed RNA polymerase specialized sigma subunit (COG1191): KVH43_RS04770 (WP_218283724.1, 265 aa), KVH43_RS07050 (WP_218281859.1, 101 aa), KVH43_RS07060 (WP_255547845.1, 89 aa), KVH43_RS12340 (WP_218282820.1, 244 aa)
Not found in this genome: RpoE (COG3343), RpoEps (COG5503), RpoF (COG1460), RPB5 (COG2012), RPB7 (COG1095), RPB9 (COG1594), RPB11 (COG1761), RPC10 (COG1996)

Pathway or system: RNA polymerase.
